Miscellaneous in Ureaplasma parvum serovar 14 str ATCC 33697
Subsystem of AGORA2 Ureaplasma parvum serovar 14 str ATCC 33697, a genome-scale metabolic model of Ureaplasma parvum serovar 14 str ATCC 33697, version 2.01. It holds 4 reactions and 3 genes.

1. Carboxylic Acid Dissociation, EC 4.2.1.1
   CO2 + H2O ⇌ H+ + Bicarbonate  (cytosol)
   Genes: WP_006688969.1
   MetaNetX MNXR2856

2. NAD+:peptide-diphthamide N-(ADP-D-ribosyl)transferase
   NAD+ + Peptide diphthamide ⇌ H+ + Nicotinamide + Peptide N-(ADP-D-ribosyl)diphthamide  (cytosol)
   Genes: WP_006689156.1

3. CTP:D-Tagatose 6-Phosphate 1-Phosphotransferase
   D-tagatofuranose 6-phosphate(2-) + CTP ⇌ D-tagatofuranose 1,6-bisphosphate(4-) + CDP + H+  (cytosol)
   Genes: UPA14_RS01700
   MetaNetX MNXR105355

4. ITP:D-Tagatose 6-Phosphate 1-Phosphotransferase
   D-tagatofuranose 6-phosphate(2-) + ITP(3-) ⇌ D-tagatofuranose 1,6-bisphosphate(4-) + H+ + IDP(3-)  (cytosol)
   Genes: UPA14_RS01700
   MetaNetX MNXR105356

Genes: WP_006688969.1, WP_006689156.1, UPA14_RS01700